Tryptophan metabolism - Cytophaga hutchinsonii
KEGG pathway chu00380
Organism: Cytophaga hutchinsonii (Prokaryotes > Bacteria > Bacteroidota > Cytophaga)
The steps and any description are KEGG's general ones. This genome's genes are matched to them by orthology.
Class: Metabolism > Amino acid metabolism

Tryptophan metabolism, tryptophan => kynurenine => 2-aminomuconate (module M00038, partly present):
Step 1: L-Tryptophan => L-Formylkynurenine. L-Tryptophan + Oxygen <=> L-Formylkynurenine (R00678, EC 1.13.11.11). Catalysed by tryptophan 2,3-dioxygenase: CHU_1409.
Step 2: L-Formylkynurenine => L-Kynurenine. Reaction R01959. No gene is listed for this step.
Step 3: L-Kynurenine => 3-Hydroxy-L-kynurenine. L-Kynurenine + Oxygen + NADPH + H+ <=> 3-Hydroxy-L-kynurenine + NADP+ + H2O (R01960, EC 1.14.13.9). Catalysed by kynurenine 3-monooxygenase: CHU_3380.
Step 4: 3-Hydroxy-L-kynurenine => 3-Hydroxyanthranilate. 3-Hydroxy-L-kynurenine + H2O <=> 3-Hydroxyanthranilate + L-Alanine (R02668, EC 3.7.1.3). Catalysed by kynureninase: iscS (CHU_3381).
Step 5: 3-Hydroxyanthranilate => 2-Amino-3-carboxymuconate semialdehyde. 3-Hydroxyanthranilate + Oxygen <=> 2-Amino-3-carboxymuconate semialdehyde (R02665, EC 1.13.11.6). Catalysed by 3-hydroxyanthranilate 3,4-dioxygenase: nbaC (CHU_3382).
Step 6: 2-Amino-3-carboxymuconate semialdehyde => 2-Aminomuconate semialdehyde. Reaction R04323. No gene is listed for this step.
Step 7: 2-Aminomuconate semialdehyde => 2-Aminomuconate. Reaction R03889. No gene is listed for this step.

Further reactions:
3-Hydroxyanthranilate => Cinnavalininate. 2 3-Hydroxyanthranilate + 4 Oxygen <=> Cinnavalininate + 2 Superoxide + 2 Hydrogen peroxide + 2 H+ (R02670, EC 1.11.1.6). Catalysed by catalase: katE (CHU_2836).
L-Formylkynurenine => Formylanthranilate. L-Formylkynurenine + H2O <=> Formylanthranilate + L-Alanine (R03936, EC 3.7.1.3). Catalysed by kynureninase: iscS.
L-Kynurenine => Anthranilate. L-Kynurenine + H2O <=> Anthranilate + L-Alanine (R00987, EC 3.7.1.3). Catalysed by kynureninase: iscS.
2-Oxoadipate => Glutaryl-CoA. 2-Oxoadipate + CoA + NAD+ <=> Glutaryl-CoA + CO2 + NADH + H+ (R01933, EC 1.2.1.-). Catalysed by dihydrolipoyl dehydrogenase: lpdA (CHU_3360), adhD (CHU_1086), lpdA (CHU_3463); 2-oxoglutarate dehydrogenase E2 component (dihydrolipoamide succinyltransferase): sucB (CHU_3361), pdhC (CHU_2527).
Glutaryl-CoA => Crotonoyl-CoA. Glutaryl-CoA + Electron-transferring flavoprotein <=> Crotonoyl-CoA + Reduced electron-transferring flavoprotein + CO2 (R02488, EC 1.3.8.6). Catalysed by glutaryl-CoA dehydrogenase: caiA (CHU_1408).
Acetoacetyl-CoA => Acetyl-CoA. 2 Acetyl-CoA <=> CoA + Acetoacetyl-CoA (R00238, EC 2.3.1.9). Catalysed by acetyl-CoA C-acetyltransferase: atoB (CHU_1910).
